Organism: Beta vulgaris
Source: MapMan bin assignment (PLAZA 5.0)

Genes assigned to this bin (1):
- EL10Ac3g05547

MapMan bin: Protein biosynthesis > organelle machinery > mitochondrial ribosome > large ribosomal subunit proteome > component mtRPL9
Identifier: 17.7.1.1.9
Parent bin: Protein biosynthesis > organelle machinery > mitochondrial ribosome > large ribosomal subunit proteome
